Lysine biosynthesis in Thermoproteus tenax Kra 1

Genome GCF_000253055.1 (Crenarchaeota); 6 of 12 orthologous groups present.

- MetL1, Aspartate kinase (COG0527; EC 2.7.2.4): TTX_RS09715 (WP_014127877.1, 330 aa)
  L-aspartate + ATP = 4-phospho-L-aspartate + ADP
- Asd, Aspartate-semialdehyde dehydrogenase (COG0136; EC 1.2.1.11): TTX_RS09710 (WP_052883240.1, 339 aa)
  L-aspartate 4-semialdehyde + phosphate + NADP(+) = 4-phospho-L-aspartate + NADPH + H(+)
- DapA, 4-hydroxy-tetrahydrodipicolinate synthase (COG0329; EC 4.3.3.7): TTX_RS02625 (WP_014126461.1, 302 aa), TTX_RS05575 (WP_014127052.1, 286 aa)
  L-aspartate 4-semialdehyde + pyruvate = (2S,4S)-4-hydroxy-2,3,4,5-tetrahydrodipicolinate + H2O + H(+)
- ARO8, 2-aminoadipate aminotransferase (COG1167; EC 2.6.1.39): TTX_RS04445 (WP_014126831.1, 400 aa)
  L-2-aminoadipate + 2-oxoglutarate = 2-oxoadipate + L-glutamate
- LysX, LysW-2-aminoadipate ligase (COG0189; EC 6.3.2.43): TTX_RS00215 (WP_052883044.1, 263 aa), TTX_RS02305 (WP_014126390.1, 290 aa), TTX_RS04530 (WP_014126848.1, 298 aa), TTX_RS08175 (WP_052883205.1, 291 aa)
  [amino-group carrier protein]-C-terminal-L-glutamate + L-2-aminoadipate + ATP = [amino-group carrier protein]-C-terminal-N-(1,4-dicarboxybutan-1-yl)-L-glutamine + ADP + phosphate + H(+)
- Saccharopine reductase, EC 1.5.1.10 (COG1748): TTX_RS03885 (WP_014126719.1, 350 aa)
Not found in this genome: DapB (COG0289), DapD (COG2171), AbgB (COG1473), DapF (COG0253), LysA (COG0019), Lys2b (COG3320)
